# Coenzyme metabolism > lipoic acid biosynthesis > lipoate synthase

Organism: Tarenaya hassleriana
Source: MapMan bin assignment (PLAZA 5.0)

Genes assigned to this bin (1):
- THA.LOC104804071

Identifier: 7.15.1
Parent bin: Coenzyme metabolism > lipoic acid biosynthesis
